Pathway: Atrazine degradation - Sulfurimonas aquatica
KEGG pathway saqt00791
Organism: Sulfurimonas aquatica (Prokaryotes > Bacteria > Campylobacterota > Sulfurimonas)
Genes are placed on KEGG's reference pathway by orthology. The organism may not use every step.
Class: Metabolism > Xenobiotics biodegradation and metabolism

Reactions:
- Urea => Urea-1-carboxylate. ATP + Urea + HCO3- <=> ADP + Orthophosphate + Urea-1-carboxylate (R00774, EC 6.3.4.6). Catalysed by urea/guanidine carboxylase: uca (GJV85_00475).
- Urea-1-carboxylate => CO2. Urea-1-carboxylate + H2O <=> 2 CO2 + 2 Ammonia (R00005, EC 3.5.1.54). Catalysed by allophanate hydrolase: atzF (GJV85_00490).
- ATP + Guanidine + HCO3- <=> ADP + Orthophosphate + Carboxyguanidine (R13626, EC 6.3.4.26). Catalysed by urea/guanidine carboxylase: uca.

Compounds on the reference map, across all species:
CO2; Urea; Urea-1-carboxylate; Cyanamide; Atrazine; Hydroxyatrazine; N-Isopropylammelide; Cyanuric acid; Biuret; Deisopropylatrazine; Deisopropylhydroxyatrazine; N-Ethylammelide; Deethylatrazine; Deisopropyldeethylatrazine; Ammeline; Ammelide; 2-Chloro-4-hydroxy-6-amino-1,3,5-triazine; Melamine; Cyromazine; N-Cyclopropylammeline; N-Cyclopropylammelide; 1-Carboxybiuret; Urea-1,3-dicarboxylate
